MapMan bin: RNA processing > pre-mRNA splicing > U2-type-intron-specific major spliceosome > U2 small nuclear ribonucleoprotein particle (snRNP) > splicing factor 3A complex
Species: Saccharum spontaneum
Database: MapMan bin assignment (PLAZA 5.0)
Identifier: 16.2.1.2.3
Parent bin: RNA processing > pre-mRNA splicing > U2-type-intron-specific major spliceosome > U2 small nuclear ribonucleoprotein particle (snRNP)
Child terms with annotated genes: RNA processing > pre-mRNA splicing > U2-type-intron-specific major spliceosome > U2 small nuclear ribonucleoprotein particle (snRNP) > splicing factor 3A complex > component SF3A1 (3); RNA processing > pre-mRNA splicing > U2-type-intron-specific major spliceosome > U2 small nuclear ribonucleoprotein particle (snRNP) > splicing factor 3A complex > component SF3A2 (1); RNA processing > pre-mRNA splicing > U2-type-intron-specific major spliceosome > U2 small nuclear ribonucleoprotein particle (snRNP) > splicing factor 3A complex > component SF3A3 (6)

RNA processing > pre-mRNA splicing > U2-type-intron-specific major spliceosome > U2 small nuclear ribonucleoprotein particle (snRNP) > splicing factor 3A complex > component SF3A1 (3):
Sspon.03G0017020-2B, Sspon.03G0017020-1A, Sspon.03G0017020-3D

RNA processing > pre-mRNA splicing > U2-type-intron-specific major spliceosome > U2 small nuclear ribonucleoprotein particle (snRNP) > splicing factor 3A complex > component SF3A2 (1):
Sspon.01G0006940-2B

RNA processing > pre-mRNA splicing > U2-type-intron-specific major spliceosome > U2 small nuclear ribonucleoprotein particle (snRNP) > splicing factor 3A complex > component SF3A3 (6):
Sspon.05G0032600-1P, Sspon.03G0009090-3C, Sspon.03G0009090-1A, Sspon.05G0032600-2D, Sspon.03G0009090-4D, Sspon.05G0032600-1C
